AGORA2 Campylobacter jejuni subsp jejuni 414: Glycolysis/gluconeogenesis
Organism: Campylobacter jejuni subsp jejuni 414
17 reactions and 14 genes.

1. Acetyl Coenzyme A Synthetase (ACS), EC 6.2.1.1
   Acetate + ATP + CoA => Acetyl-CoA + AMP + Diphosphate  (cytosol)
   Genes: Campylobacter_jejuni_subsp_jejuni_414__.RAST.CDS.1653

2. alcohol dehydrogenase (ethanol) (ALCD2x), EC 1.1.1.1, 1.1.1.71
   Ethanol + NAD+ <=> Acetaldehyde + H+ + NADH  (cytosol)
   Genes: Campylobacter_jejuni_subsp_jejuni_414__.RAST.CDS.1664

3. Enolase (ENO), EC 4.2.1.11
   D-Glycerate 2-phosphate <=> H2O + Phosphoenolpyruvate  (cytosol)
   Genes: Campylobacter_jejuni_subsp_jejuni_414__.RAST.CDS.1782

4. Pyruvate Kinase (PYK), EC 2.7.1.40
   ADP + H+ + Phosphoenolpyruvate => ATP + Pyruvate  (cytosol)
   Genes: Campylobacter_jejuni_subsp_jejuni_414__.RAST.CDS.351

5. L-Lactate Dehydrogenase (LDH_L), EC 1.1.1.27
   L-lactate + NAD+ <=> H+ + NADH + Pyruvate  (cytosol)

6. phosphoenolpyruvate synthase (PPS), EC 2.7.9.2
   ATP + H2O + Pyruvate => AMP + 2 H+ + Phosphoenolpyruvate + phosphate  (cytosol)
   Genes: Campylobacter_jejuni_subsp_jejuni_414__.RAST.CDS.732

7. Fructose-Bisphosphate Aldolase (FBA), EC 4.1.2.13
   D-Fructose 1,6-bisphosphate <=> Dihydroxyacetone phosphate + Glyceraldehyde 3-phosphate  (cytosol)
   Genes: Campylobacter_jejuni_subsp_jejuni_414__.RAST.CDS.559

8. Triose-Phosphate Isomerase (TPI), EC 5.3.1.1
   Dihydroxyacetone phosphate <=> Glyceraldehyde 3-phosphate  (cytosol)
   Genes: Campylobacter_jejuni_subsp_jejuni_414__.RAST.CDS.1518

9. Glyceraldehyde-3-Phosphate Dehydrogenase (GAPD), EC 1.2.1.12, 1.2.1.59
   Glyceraldehyde 3-phosphate + NAD+ + phosphate <=> 3-Phospho-D-glyceroyl phosphate + H+ + NADH  (cytosol)
   Genes: Campylobacter_jejuni_subsp_jejuni_414__.RAST.CDS.1520

10. Phosphoglycerate Kinase (PGK), EC 2.7.2.3
   3-Phospho-D-glycerate + ATP <=> 3-Phospho-D-glyceroyl phosphate + ADP  (cytosol)
   Genes: Campylobacter_jejuni_subsp_jejuni_414__.RAST.CDS.1519

11. Fructose-Bisphosphatase (FBP), EC 3.1.3.11
   D-Fructose 1,6-bisphosphate + H2O => D-Fructose 6-phosphate + phosphate  (cytosol)
   Genes: Campylobacter_jejuni_subsp_jejuni_414__.RAST.CDS.888

12. beta-D-Glucose 6-phosphate ketol-isomerase (G6PI3), EC 5.3.1.9
   beta-D-glucose 6-phosphate <=> D-Fructose 6-phosphate  (cytosol)
   Genes: Campylobacter_jejuni_subsp_jejuni_414__.RAST.CDS.1651

13. Glucose-6-Phosphate Isomerase (PGI), EC 5.3.1.9
   D-Glucose 6-phosphate <=> D-Fructose 6-phosphate  (cytosol)
   Genes: Campylobacter_jejuni_subsp_jejuni_414__.RAST.CDS.1651

14. pyruvate dehydrogenase (dihydrolipoamide dehydrogenase) (PDHc), EC 1.8.1.4
   dihydrolipoamide + NAD+ => H+ + lipoamide + NADH  (cytosol)
   Genes: Campylobacter_jejuni_subsp_jejuni_414__.RAST.CDS.1118

15. Phosphoglycerate Mutase (PGM), EC 5.4.2.1, 5.4.2.11, 5.4.2.12
   D-Glycerate 2-phosphate <=> 3-Phospho-D-glycerate  (cytosol)
   Genes: Campylobacter_jejuni_subsp_jejuni_414__.RAST.CDS.403

16. Phosphoglucomutase (PGMT), EC 5.4.2.2, 5.4.2.5, 5.4.2.8
   D-Glucose 1-phosphate <=> D-Glucose 6-phosphate  (cytosol)
   Genes: Campylobacter_jejuni_subsp_jejuni_414__.RAST.CDS.1523

17. alpha-D-Glucose 6-phosphate ketol-isomerase (G6PI), EC 5.3.1.9
   D-Glucose 6-phosphate <=> beta-D-glucose 6-phosphate  (cytosol)
   Genes: Campylobacter_jejuni_subsp_jejuni_414__.RAST.CDS.1651